# Teichoic acid biosynthesis - Blattabacterium Cpu (Cryptocercus punctulatus)
KEGG pathway bcp00552
Organism: Blattabacterium Cpu (Cryptocercus punctulatus) (Prokaryotes > Bacteria > Bacteroidota > Blattabacterium)
The steps and any description are KEGG's general ones. This genome's genes are matched to them by orthology.
Class: Metabolism > Glycan biosynthesis and metabolism

Teichoic acids (TAs) are a class of cell surface glycopolymers found in the cell wall of Gram-positive bacteria. They are anionic polymers consisting of glycerol phosphate (GroP) or ribitol phosphate (RboP) repeat units linked by phosphodiester bonds. There are two types of teichoic acids: wall teichoic acid (WTA), which is attached to peptidoglycan by a disaccharide linkage unit, and lipoteichoic acid (LTA), which is attached to the plasma membrane by the Glc-DAG anchor. The repat units of both WTA and LTA may further be modified by glycosyl residues and/or D-alanine esters, generating structural variations.

## Reactions
di-trans,poly-cis-Undecaprenyl diphosphate => di-trans,poly-cis-Undecaprenyl phosphate. di-trans,poly-cis-Undecaprenyl diphosphate + H2O <=> di-trans,poly-cis-Undecaprenyl phosphate + Orthophosphate (R05627, EC 3.6.1.27). Catalysed by undecaprenyl-diphosphatase: bacA (BLBCPU_342).
